Organism: Quercus suber

Inferred computationally, by protein orthology, from the curated rice pathway; names of forms and residue numbers follow that pathway's proteins.

Steps in order:

Step 1. Xylose isomerase
Equation: D-xylose -> D-xylulose
Location: cytosol
Enzyme or catalyst: Homologues of xylose isomerase (LOC_OS07G47290), xylose isomerase activity (EC 5.3.1.5)
Where:
  D-xylose = aldehydo-D-xylose
  Homologues of xylose isomerase (LOC_OS07G47290) = any of gene-CFP56_55484, gene-CFP56_05028
Followed by: step 2

Step 2. Xylulokinase
Equation: ATP + D-xylulose -> ADP + D-xylulose 5-phosphate + H+
Location: cytosol
Enzyme or catalyst: gene-CFP56_48920, D-xylulokinase activity (EC 2.7.1.17)

Members (3): gene-CFP56_05028, gene-CFP56_48920, gene-CFP56_55484

These steps make up the pathway: Xylose degradation
Plant Reactome R-QSU-1119451

Part of: Carbohydrate metabolism